EMBL GEMs Diaphorobacter polyhydroxybutyrativorans SL 205: Transport, Outer Membrane Porin
Organism: Diaphorobacter polyhydroxybutyrativorans SL 205
73 reactions and 3 genes.
The model file names no subsystems; reactions are grouped by the subsystem or pathway that their identifiers have in BiGG, VMH, KEGG or MetaCyc, so a group may be only a fragment of its pathway.

1. 23cAMP transport via diffusion (extracellular to periplasm)
   2',3'-Cyclic AMP [extracellular space] <=> 2',3'-Cyclic AMP [periplasm]

2. 23cCMP transport via diffusion (extracellular to periplasm)
   2',3'-Cyclic CMP [extracellular space] <=> 2',3'-Cyclic CMP [periplasm]

3. 23cGMP transport via diffusion (extracellular to periplasm)
   2',3'-Cyclic GMP [extracellular space] <=> 2',3'-Cyclic GMP [periplasm]

4. 23cUMP transport via diffusion (extracellular to periplasm)
   2',3'-Cyclic UMP [extracellular space] <=> 2',3'-Cyclic UMP [periplasm]

5. Acetate transport via diffusion (extracellular to periplasm)
   Acetate [extracellular space] <=> Acetate [periplasm]
   Genes: WP_088886469.1 or BA022_RS15900 [WP_088888090_1]

6. D-alanyl-D-alanine (DalaDala) transport via diffusion (extracellular to periplasm)
   D-Alanyl-D-alanine [extracellular space] <=> D-Alanyl-D-alanine [periplasm]

7. Arsenite transport via diffusion (extracellular to periplasm)
   Arsenite [extracellular space] <=> Arsenite [periplasm]

8. L-aspartate transport via diffusion (extracellular to periplasm)
   L-Aspartate [extracellular space] <=> L-Aspartate [periplasm]

9. Butyrate transport via diffusion (extracellular to periplasm)
   Butyrate (n-C4:0) [extracellular space] <=> Butyrate (n-C4:0) [periplasm]
   Genes: WP_088886469.1 or BA022_RS15900 [WP_088888090_1]

10. Calcium (Ca+2) transport via diffusion (extracellular to periplasm), EC 3.6.3.8
   Calcium [extracellular space] <=> Calcium [periplasm]
   Genes: WP_088886469.1 or BA022_RS15900 [WP_088888090_1]

11. Citrate transport via diffusion (extracellular to periplasm)
   Citrate [extracellular space] <=> Citrate [periplasm]

12. Chloride (Cl-1) transport via diffusion (extracellular to periplasm)
   Chloride [extracellular space] <=> Chloride [periplasm]
   Genes: WP_088886469.1 or BA022_RS15900 [WP_088888090_1]

13. CO2 transport via diffusion (extracellular to periplasm)
   CO2 [extracellular space] <=> CO2 [periplasm]
   Genes: WP_088886469.1 or BA022_RS15900 [WP_088888090_1]

14. Cobalt (Co+2) transport via diffusion (extracellular to periplasm)
   Co2+ [extracellular space] <=> Co2+ [periplasm]
   Genes: WP_088886469.1 or BA022_RS15900 [WP_088888090_1]

15. L-carnitine transport via diffusion (extracellular to periplasm)
   L-Carnitine [extracellular space] <=> L-Carnitine [periplasm]

16. Copper (Cu+2) transport via diffusion (extracellular to periplasm)
   Cu2+ [extracellular space] <=> Cu2+ [periplasm]
   Genes: WP_088886469.1 or BA022_RS15900 [WP_088888090_1]

17. Copper (Cu+1) transport via diffusion (extracellular to periplasm)
   Cu+ [extracellular space] <=> Cu+ [periplasm]
   Genes: WP_088886469.1 or BA022_RS15900 [WP_088888090_1]

18. Cytidine transport via diffusion (extracellular to periplasm)
   Cytidine [extracellular space] <=> Cytidine [periplasm]

19. Decanoate transport via diffusion (extracellular to periplasm)
   Decanoate (n-C10:0) [extracellular space] <=> Decanoate (n-C10:0) [periplasm]

20. D-lactate transport via diffusion (extracellular to periplasm)
   D-Lactate [extracellular space] <=> D-Lactate [periplasm]

21. Ethanol transport via diffusion (extracellular to periplasm)
   Ethanol [extracellular space] <=> Ethanol [periplasm]
   Genes: WP_088886469.1 or BA022_RS15900 [WP_088888090_1]

22. Iron (II) transport via diffusion (extracellular to periplasm)
   Fe2+ [extracellular space] <=> Fe2+ [periplasm]
   Genes: WP_088886469.1 or BA022_RS15900 [WP_088888090_1]

23. Iron (III) transport via diffusion (extracellular to periplasm)
   Fe3+ [extracellular space] <=> Fe3+ [periplasm]
   Genes: WP_088886469.1 or BA022_RS15900 [WP_088888090_1]

24. Formate transport via diffusion (extracellular to periplasm)
   Formate [extracellular space] <=> Formate [periplasm]
   Genes: WP_088886469.1 or BA022_RS15900 [WP_088888090_1]

25. Fumarate transport via diffusion (extracellular to periplasm)
   Fumarate [extracellular space] <=> Fumarate [periplasm]

26. Glycero-3-phosphocholine transport via diffusion (extracellular to periplasm)
   Sn-Glycero-3-phosphocholine [extracellular space] <=> Sn-Glycero-3-phosphocholine [periplasm]

27. Glycero-3-phosphoethanolamine transport via diffusion (extracellular to periplasm)
   Sn-Glycero-3-phosphoethanolamine [extracellular space] <=> Sn-Glycero-3-phosphoethanolamine [periplasm]

28. Glycero-3-phospho-1-inositol transport via diffusion (extracellular to periplasm)
   Sn-Glycero-3-phospho-1-inositol [extracellular space] <=> Sn-Glycero-3-phospho-1-inositol [periplasm]

29. Glycerophosphserine transport via diffusion (extracellular to periplasm)
   Glycerophosphoserine [extracellular space] <=> Glycerophosphoserine [periplasm]

30. Glucose transport via diffusion (extracellular to periplasm)
   D-Glucose [extracellular space] <=> D-Glucose [periplasm]

31. D-glucuronat transport via diffusion (extracellular to periplasm)
   D-Glucuronate [extracellular space] <=> D-Glucuronate [periplasm]
   Genes: WP_088886469.1 or BA022_RS15900 [WP_088888090_1]

32. L-glutamine transport via diffusion (extracellular to periplasm)
   L-Glutamine [extracellular space] <=> L-Glutamine [periplasm]

33. Glycerol-2-phosphate transport via diffusion (extracellular to periplasm)
   Glycerol 2-phosphate [extracellular space] <=> Glycerol 2-phosphate [periplasm]

34. Glycerol transport via diffusion (extracellular to periplasm)
   Glycerol [extracellular space] <=> Glycerol [periplasm]
   Genes: WP_088886469.1 or BA022_RS15900 [WP_088888090_1]

35. Guanosine transport via diffusion (extracellular to periplasm)
   Guanosine [extracellular space] <=> Guanosine [periplasm]

36. H2O transport via diffusion (extracellular to periplasm)
   H2O [extracellular space] <=> H2O [periplasm]
   Genes: ompA [WP_011805663_1] or WP_088886469.1 or BA022_RS15900 [WP_088888090_1] (can also be spontaneous)

37. Hydrogen transport via diffusion (extracellular to periplasm)
   H2 [extracellular space] <=> H2 [periplasm]
   Genes: WP_088886469.1 or BA022_RS15900 [WP_088888090_1]

38. L-histidine transport via diffusion (extracellular to periplasm)
   L-Histidine [extracellular space] <=> L-Histidine [periplasm]

39. Proton transport via diffusion (extracellular to periplasm)
   H+ [extracellular space] <=> H+ [periplasm]
   Genes: WP_088886469.1 or BA022_RS15900 [WP_088888090_1]

40. Hexanoate transport via diffusion (extracellular to periplasm)
   Hexanoate (n-C6:0) [extracellular space] <=> Hexanoate (n-C6:0) [periplasm]

41. Hypoxanthine transport via diffusion (extracellular to periplasm)
   Hypoxanthine [extracellular space] <=> Hypoxanthine [periplasm]
   Genes: WP_088886469.1 or BA022_RS15900 [WP_088888090_1]

42. L-isoleucine transport via diffusion (extracellular to periplasm)
   L-Isoleucine [extracellular space] <=> L-Isoleucine [periplasm]
   Genes: WP_088886469.1 or BA022_RS15900 [WP_088888090_1]

43. Potassium transport via diffusion (extracellular to periplasm)
   Potassium [extracellular space] <=> Potassium [periplasm]
   Genes: WP_088886469.1 or BA022_RS15900 [WP_088888090_1]

44. L-leucine transport via diffusion (extracellular to periplasm)
   L-Leucine [extracellular space] <=> L-Leucine [periplasm]
   Genes: WP_088886469.1 or BA022_RS15900 [WP_088888090_1]

45. L-lactate transport via diffusion (extracellular to periplasm)
   L-Lactate [extracellular space] <=> L-Lactate [periplasm]

46. L-lysine transport via diffusion (extracellular to periplasm)
   L-Lysine [extracellular space] <=> L-Lysine [periplasm]
   Genes: WP_088886469.1 or BA022_RS15900 [WP_088888090_1]

47. D-Malate transport via diffusion (extracellular to periplasm)
   D-Malate [extracellular space] <=> D-Malate [periplasm]

48. Methanol transport via diffusion (extracellular to periplasm)
   Methanol [extracellular space] <=> Methanol [periplasm]
   Genes: WP_088886469.1 or BA022_RS15900 [WP_088888090_1]

49. Magnesium (Mg+2) transport via diffusion (extracellular to periplasm)
   Magnesium [extracellular space] <=> Magnesium [periplasm]
   Genes: WP_088886469.1 or BA022_RS15900 [WP_088888090_1]

50. Manganese (Mn+2) transport via diffusion (extracellular to periplasm)
   Mn2+ [extracellular space] <=> Mn2+ [periplasm]
   Genes: WP_088886469.1 or BA022_RS15900 [WP_088888090_1]

51. Molybdate transport via diffusion (extracellular to periplasm)
   Molybdate [extracellular space] <=> Molybdate [periplasm]
   Genes: WP_088886469.1 or BA022_RS15900 [WP_088888090_1]

52. Nitrious oxide transport via diffusion (extracellular to periplasm)
   Nitrous oxide [extracellular space] <=> Nitrous oxide [periplasm]

53. Sodium transport via diffusion (extracellular to periplasm)
   Sodium [extracellular space] <=> Sodium [periplasm]
   Genes: WP_088886469.1 or BA022_RS15900 [WP_088888090_1]

54. Ammonia transport via diffusion (extracellular to periplasm)
   Ammonium [extracellular space] <=> Ammonium [periplasm]
   Genes: WP_088886469.1 or BA022_RS15900 [WP_088888090_1] (can also be spontaneous)

55. Nickel transport via diffusion (extracellular to periplasm)
   Nickel [extracellular space] <=> Nickel [periplasm]
   Genes: WP_088886469.1 or BA022_RS15900 [WP_088888090_1]

56. Nitrite transport via diffusion (extracellular to periplasm)
   Nitrite [extracellular space] <=> Nitrite [periplasm]
   Genes: WP_088886469.1 or BA022_RS15900 [WP_088888090_1]

57. Nitrate transport via diffusion (extracellular to periplasm)
   Nitrate [extracellular space] <=> Nitrate [periplasm]
   Genes: WP_088886469.1 or BA022_RS15900 [WP_088888090_1]

58. Nitric oxide transport via diffusion (extracellular to periplasm)
   Nitric oxide [extracellular space] <=> Nitric oxide [periplasm]

59. Oxaloacetate transport via diffusion extracellular to periplasm, EC 5.3.2.2
   Oxaloacetate [extracellular space] <=> Oxaloacetate [periplasm]

60. Octanoate transport via diffusion (extracellular to periplasm)
   Octanoate (n-C8:0) [extracellular space] <=> Octanoate (n-C8:0) [periplasm]

61. Orotate transport via diffusion (extracellular to periplasm)
   Orotate [extracellular space] <=> Orotate [periplasm]

62. Phosphate transport via diffusion (extracellular to periplasm)
   Phosphate [extracellular space] <=> Phosphate [periplasm]
   Genes: WP_088886469.1 or BA022_RS15900 [WP_088888090_1]

63. Propionate transport via diffusion
   Propionate (n-C3:0) [extracellular space] <=> Propionate (n-C3:0) [periplasm]
   Genes: WP_088886469.1 or BA022_RS15900 [WP_088888090_1]

64. L-Prolinylglycine transport via diffusion (extracellular to periplasm)
   L-Prolinylglycine [extracellular space] <=> L-Prolinylglycine [periplasm]

65. Pyruvate transport via diffusion (extracellular to periplasm)
   Pyruvate [extracellular space] <=> Pyruvate [periplasm]
   Genes: WP_088886469.1 or BA022_RS15900 [WP_088888090_1]

66. Ribose transport via diffusion (extracellular to periplasm)
   D-Ribose [extracellular space] <=> D-Ribose [periplasm]

67. Sulfite transport via diffusion (extracellular to periplasm)
   Sulfite [extracellular space] <=> Sulfite [periplasm]
   Genes: WP_088886469.1 or BA022_RS15900 [WP_088888090_1]

68. Sulfate transport via diffusion (extracellular to periplasm)
   Sulfate [extracellular space] <=> Sulfate [periplasm]
   Genes: WP_088886469.1 or BA022_RS15900 [WP_088888090_1]

69. Taurine transport via diffusion (extracellular to periplasm)
   Taurine [extracellular space] <=> Taurine [periplasm]
   Genes: WP_088886469.1 or BA022_RS15900 [WP_088888090_1]

70. Thiosulfate transport via diffusion (extracellular to periplasm)
   Thiosulfate [extracellular space] <=> Thiosulfate [periplasm]
   Genes: WP_088886469.1 or BA022_RS15900 [WP_088888090_1]

71. Uracil transport via diffusion (extracellular to periplasm)
   Uracil [extracellular space] <=> Uracil [periplasm]

72. L-valine transport via diffusion (extracellular to periplasm)
   L-Valine [extracellular space] <=> L-Valine [periplasm]
   Genes: WP_088886469.1 or BA022_RS15900 [WP_088888090_1]

73. Zinc (Zn+2) transport via diffusion (extracellular to periplasm)
   Zinc [extracellular space] <=> Zinc [periplasm]
   Genes: WP_088886469.1 or BA022_RS15900 [WP_088888090_1]